Cell cycle organisation > DNA replication > initiation > GINS DNA replication fork maintenance complex > component PSF3
Saccharum spontaneum, MapMan bin assignment (PLAZA 5.0)

Identifier: 13.2.2.5.3
Parent bin: Cell cycle organisation > DNA replication > initiation > GINS DNA replication fork maintenance complex

Genes assigned to this bin (4):
- Sspon.02G0028880-1A
- Sspon.02G0028880-2C
- Sspon.06G0022460-1B
- Sspon.06G0022460-2C
